D-Sorbitol Degradation II (SMP0354361)

Organism: Tannerella forsythia
Category: Metabolite Pathway / Metabolic
Propagated by homology from SMP0002036

Description
E. coli K-12 can utilize six existing hexitols as source of carbon and energy. Hexitols can enter bacterial cell by specific phosphotransferase system, which is consisted of mannose permease IID component, mannose permease IIC component and PTS system mannose-specific EIIAB component. Sorbitol-6-phosphate will be converted to fructose 6-phosphate by sorbitol-6-phosphate dehydrogenase with cofactor NAD. Sorbitol-6-phosphate will be transformed into β-D-Fructose 6-phosphate spontaneously, which the later product will undergo glycolysis I.

Reactions among these elements
1. Fructose 6-phosphate <=> β-D-Fructose 6-phosphate

Compounds and other labels in the diagram
Fructose 6-phosphate; Hydrogen Ion; NAD; NADH; Sorbitol-6-phosphate; β-D-Fructose 6-phosphate